Organism: Tabrizicola piscis. Proteins placed by automatic annotation (unreviewed entries).

Sub-pathway: UMP from uracil
Step 1 of 1: uracil phosphoribosyltransferase (EC 2.4.2.9). Genes: upp (EI545_07120, A0A3S8U4T7)
  UMP + diphosphate = 5-phospho-alpha-D-ribose 1-diphosphate + uracil [RHEA:13017]

Pathway: UMP biosynthesis via salvage pathway (pyrimidine metabolism) in Tabrizicola piscis.
